Pathway: Other glycan degradation - Limosilactobacillus portuensis
KEGG pathway lpor00511
Organism: Limosilactobacillus portuensis (Prokaryotes > Bacteria > Bacilli > Limosilactobacillus)
Projected from a reference pathway through KEGG orthologs, so not all of it need apply to this organism.
Class: Metabolism > Glycan biosynthesis and metabolism

## Genes
* PRK60_07900: beta-galactosidase small subunit [K01190; EC 3.2.1.23]
* PRK60_07905: glycoside hydrolase family 2 TIM barrel-domain containing protein [K01190; EC 3.2.1.23]
